# Nicotinate and nicotinamide metabolism - Pangasianodon hypophthalmus (striped catfish)
KEGG pathway phyp00760
Organism: Pangasianodon hypophthalmus (striped catfish) (Eukaryotes > Animals > Fishes > Siluriformes)
The steps and any description are KEGG's general ones. This genome's genes are matched to them by orthology.
Class: Metabolism > Metabolism of cofactors and vitamins

## NAD biosynthesis, aspartate => quinolinate => NAD (module M00115, partly present)
1. L-Aspartate => Iminoaspartate. L-Aspartate + NAD+ <=> Iminoaspartate + NADH + H+ (R07410, EC 1.4.1.21). Catalysed by aspartate dehydrogenase: aspdh (113528454). Alternatively: L-Aspartate + NADP+ <=> Iminoaspartate + NADPH + H+ (R07407, EC 1.4.1.21). Catalysed by aspartate dehydrogenase: aspdh.
2. Iminoaspartate => Quinolinate. Reaction R04292. No gene is listed for this step.
3. Quinolinate => Nicotinate D-ribonucleotide. Reaction R03348. No gene is listed for this step.
4. Nicotinate D-ribonucleotide <=> Deamino-NAD+. ATP + Nicotinate D-ribonucleotide <=> Diphosphate + Deamino-NAD+ (R03005, EC 2.7.7.1, 2.7.7.18). Catalysed by nicotinamide mononucleotide adenylyltransferase: nmnat1 (113530706), nmnat2 (113539826).
5. Deamino-NAD+ => NAD+. ATP + Deamino-NAD+ + L-Glutamine + H2O <=> AMP + Diphosphate + NAD+ + L-Glutamate (R00257, EC 6.3.5.1). Catalysed by NAD+ synthase (glutamine-hydrolysing): nadsyn1 (113536480).

## Further reactions
* Nicotinate D-ribonucleotide <=> Nicotinate. Nicotinate D-ribonucleotide + Diphosphate + ADP + Orthophosphate <=> Nicotinate + 5-Phospho-alpha-D-ribose 1-diphosphate + ATP + H2O + H+ (R01724, EC 6.3.4.21). Catalysed by nicotinate phosphoribosyltransferase: naprt (113529032).
* Nicotinate D-ribonucleotide => Nicotinate D-ribonucleoside. Nicotinate D-ribonucleotide + H2O <=> Nicotinate D-ribonucleoside + Orthophosphate (R03346, EC 3.1.3.5). Catalysed by 5'-nucleotidase: 113525042, nt5c1bb (113525048), nt5c1aa (113536009), nt5c2b (113537385), nt5c1ab (113538608), nt5m (113539277), nt5c2l1 (113544061), nt5c2a (113545045); 5'-nucleotidase: nt5e (113529285).
* Nicotinate D-ribonucleoside <=> Nicotinate. Nicotinate D-ribonucleoside + Orthophosphate <=> Nicotinate + alpha-D-Ribose 1-phosphate + H+ (R02295, EC 2.4.2.1). Catalysed by purine-nucleoside phosphorylase: pnp4b (113526434), 113533630, pnp6 (113534807), pnp4a (113539692), pnp5a (113540621).
* Nicotinate D-ribonucleoside => Nicotinate D-ribonucleotide. Nicotinate D-ribonucleotide + ADP <=> Nicotinate D-ribonucleoside + ATP (R03347, EC 2.7.1.173). Catalysed by nicotinamide/nicotinate riboside kinase: mibp2 (113526955), nmrk2 (113533553), mibp (113536787).
* Deamino-NAD+ => Nicotinate D-ribonucleotide. Deamino-NAD+ + H2O <=> AMP + Nicotinate D-ribonucleotide (R03004, EC 3.6.1.22, 3.6.1.9). Catalysed by ectonucleotide pyrophosphatase/phosphodiesterase family member 1/3: enpp1 (113528977), 113547134; NAD+ diphosphatase: nudt12 (113531612).
* NAD+ => Nicotinamide. NAD+ + H2O <=> Nicotinamide + ADP-ribose (R00102, EC 3.2.2.6). Catalysed by ADP-ribosyl cyclase 1: 113532851, 113546708; NAD(+) hydrolase SARM1: sarm1 (113539036).
* Nicotinamide => 1-Methylnicotinamide. S-Adenosyl-L-methionine + Nicotinamide + H+ <=> S-Adenosyl-L-homocysteine + 1-Methylnicotinamide (R01269, EC 2.1.1.1). Catalysed by nicotinamide N-methyltransferase: zgc:64002 (113537473).
* 1-Methylnicotinamide => N1-Methyl-4-pyridone-5-carboxamide. 1-Methylnicotinamide + Oxygen + H2O <=> N1-Methyl-4-pyridone-5-carboxamide + Hydrogen peroxide + H+ (R04085, EC 1.2.3.1). Catalysed by aldehyde oxidase: aox6 (113524277).
* 1-Methylnicotinamide => N1-Methyl-2-pyridone-5-carboxamide. 1-Methylnicotinamide + Oxygen + H2O <=> N1-Methyl-2-pyridone-5-carboxamide + Hydrogen peroxide + H+ (R08408, EC 1.2.3.1). Catalysed by aldehyde oxidase: aox6.
* NAD+ => Nicotinamide D-ribonucleotide. NAD+ + H2O <=> AMP + Nicotinamide D-ribonucleotide (R00103, EC 3.6.1.22, 3.6.1.9). Catalysed by ectonucleotide pyrophosphatase/phosphodiesterase family member 1/3: enpp1, 113547134; NAD+ diphosphatase: nudt12.
* Nicotinamide D-ribonucleotide <=> NAD+. ATP + Nicotinamide D-ribonucleotide <=> Diphosphate + NAD+ (R00137, EC 2.7.7.1, 2.7.7.18). Catalysed by nicotinamide mononucleotide adenylyltransferase: nmnat1, nmnat2.
* NAD+ => NADP+. ATP + NAD+ <=> ADP + NADP+ (R00104, EC 2.7.1.23). Catalysed by NAD+ kinase: nadka (113533368), nadkb (113540651), nadk2 (113541681).
* NADP+ => Nicotinamide. NADP+ + Nicotinate <=> Nicotinamide + Nicotinic acid adenine dinucleotide phosphate (R00119, EC 2.4.99.20). Catalysed by ADP-ribosyl cyclase 1: 113532851, 113546708.
* NAD+ => Nicotinamide. NAD+ + Histone N6-acetyl-L-lysine + H2O <=> Nicotinamide + Histone-L-lysine + O-Acetyl-ADP-ribose + H+ (R10633, EC 2.3.1.286). Catalysed by NAD-dependent protein deacetylase sirtuin 1: sirt1 (113542038); NAD-dependent protein deacetylase sirtuin 2: sirt2 (113543155); NAD-dependent protein deacetylase sirtuin 3: si:dkey-103i16.6 (113534831), sirt3 (113536463); NAD-dependent protein deacetylase/lipoamidase sirtuin 4: sirt4 (113539874); NAD-dependent protein deacetylase sirtuin 5: sirt5 (113545351), 113547299; NAD-dependent protein deacetylase sirtuin 6: sirt6 (113533504); NAD-dependent protein deacetylase sirtuin 7: sirt7 (113536446).
* NAD+ => Nicotinamide. NAD+ + Protein N6-acetyl-L-lysine + H2O <=> Nicotinamide + Protein lysine + O-Acetyl-ADP-ribose + H+ (R10634, EC 2.3.1.286). Catalysed by NAD-dependent protein deacetylase sirtuin 1: sirt1; NAD-dependent protein deacetylase sirtuin 2: sirt2; NAD-dependent protein deacetylase sirtuin 3: si:dkey-103i16.6, sirt3; NAD-dependent protein deacetylase/lipoamidase sirtuin 4: sirt4; NAD-dependent protein deacetylase sirtuin 5: sirt5, 113547299; NAD-dependent protein deacetylase sirtuin 6: sirt6; NAD-dependent protein deacetylase sirtuin 7: sirt7.
* NAD+ <=> NADP+. NADPH + NAD+ + H+ <=> NADP+ + NADH + H+ (R13176, EC 7.1.1.1). Catalysed by proton-translocating NAD(P)+ transhydrogenase: 113526639, nnt (113543163).
* Nicotinamide D-ribonucleotide <=> Nicotinamide. Nicotinamide D-ribonucleotide + Diphosphate <=> Nicotinamide + 5-Phospho-alpha-D-ribose 1-diphosphate (R01271, EC 2.4.2.12). Catalysed by nicotinamide phosphoribosyltransferase: nampt1 (113532099), nampt2 (113539570).
* Nicotinamide D-ribonucleotide => Nicotinamide-beta-riboside. Nicotinamide D-ribonucleotide + H2O <=> Nicotinamide-beta-riboside + Orthophosphate (R02323, EC 3.1.3.5). Catalysed by 5'-nucleotidase: 113525042, nt5c1bb, nt5c1aa, nt5c2b, nt5c1ab, nt5m, nt5c2l1, nt5c2a; 5'-nucleotidase: nt5e.
* Nicotinamide-beta-riboside <=> Nicotinamide. Nicotinamide-beta-riboside + Orthophosphate <=> Nicotinamide + alpha-D-Ribose 1-phosphate (R02294, EC 2.4.2.1). Catalysed by purine-nucleoside phosphorylase: pnp4b, 113533630, pnp6, pnp4a, pnp5a.
* Nicotinamide-beta-riboside => Nicotinamide D-ribonucleotide. ATP + Nicotinamide-beta-riboside <=> ADP + Nicotinamide D-ribonucleotide (R02324, EC 2.7.1.22). Catalysed by nicotinamide/nicotinate riboside kinase: mibp2, nmrk2, mibp.
